D-Amino acid metabolism in Aspergillus oryzae
Subsystem of panAsp_v2_187_50_1385 (panAsp-GEM), a genome-scale metabolic model of Aspergillus oryzae. It holds 6 reactions and 3 genes.

- L-serine <=> D-Serine in the cytoplasm. serine racemase (EC 5.1.1.10, 5.1.1.18), encoded by cluster_6521. Added from OtherAsp via addRxnsAndMets()
- L-proline <=> D-proline in the cytoplasm. proline racemase (EC 5.1.1.4), encoded by cluster_12498. Added from OtherAsp via addRxnsAndMets()
- H2O + oxygen + D-Ornithine => hydrogen peroxide + NH3 + 5-Amino-2-oxopentanoic acid in the peroxisome. D-Ornithine:oxygen oxidoreductase (deaminating) (EC 1.4.3.3), encoded by cluster_12104. Added from OtherAsp via addRxnsAndMets()
- oxygen + D-proline => hydrogen peroxide + 1-Pyrroline-2-carboxylate in the peroxisome. D-Proline:oxygen oxidoreductase (EC 1.4.3.3), encoded by cluster_12104. Added from OtherAsp via addRxnsAndMets()
- H2O + oxygen + D-Arginine => hydrogen peroxide + NH3 + 5-Guanidino-2-oxopentanoate in the peroxisome. D-Arginine:oxygen oxidoreductase (deaminating) (EC 1.4.3.3), encoded by cluster_12104. Added from OtherAsp via addRxnsAndMets()
- oxygen + cis-4-Hydroxy-D-proline => hydrogen peroxide + 1-Pyrroline-4-hydroxy-2-carboxylate in the peroxisome. cis-4-Hydroxy-D-proline:oxygen oxidoreductase (deaminating) (EC 1.4.3.3), encoded by cluster_12104. Added from OtherAsp via addRxnsAndMets()